Disease: myasthenia gravis
Species: Mus musculus
Database: Rat Genome Database disease ontology annotations
Description: An autoimmune disease of the nervous system that has material basis in antibodies to acetylcholine receptors at the neuromuscular junction, has symptom ptosis, has symptom diplopia, has symptom dysphagia, has symptom dysarthria, has symptom muscle weakness and has symptom shortness of breath.
Identifier: DOID:437
Synonyms: generalized myasthenia gravis
Parent terms: is a autoimmune disease of musculoskeletal system; is a autoimmune disease of peripheral nervous system; is a neuromuscular junction disease
Child terms with annotated genes: congenital myasthenic syndrome 6 (1); Experimental Autoimmune Myasthenia Gravis (17)
Evidence codes: ISO sequence orthology

Genes annotated directly (16):
- Ache (acetylcholinesterase): ISO PMID:17986328
- Adrb2 (adrenergic receptor, beta 2): ISO PMID:10606977
- Cfb (complement factor B): ISO from CTD PMID:6605118
- Chrm1 (cholinergic receptor, muscarinic 1, CNS): ISO PMID:17764462
- Cxcl10 (C-X-C motif chemokine ligand 10): ISO PMID:15843529
- Cxcr3 (C-X-C motif chemokine receptor 3): ISO PMID:15843529
- Esr2 (estrogen receptor 2 (beta)): ISO PMID:15661863
- Fas (Fas cell surface death receptor): ISO from CTD PMID:15169653; ISO PMID:23043710
- H2-Aa (histocompatibility 2, class II antigen A, alpha): ISO PMID:10593018 | susceptibility, ISO PMID:19561379
- H2-Ab1 (histocompatibility 2, class II antigen A, beta 1): ISO PMID:10593018 | susceptibility, ISO PMID:19561379
- H2-Eb1 (histocompatibility 2, class II antigen E beta): onset, ISO PMID:15003812 | susceptibility, ISO PMID:21924912
- H2-M2 (histocompatibility 2, M region locus 2): ISO from CTD PMID:6402089
- Il2rb (interleukin 2 receptor, beta chain): ISO PMID:20728947
- Musk (muscle, skeletal, receptor tyrosine kinase): ISO from CTD PMID:22981737 | severity, ISO PMID:26025053 | treatment, ISO PMID:22218276
- Pomc (pro-opiomelanocortin-alpha): ISO from CTD PMID:4323972
- Ptpn22 (protein tyrosine phosphatase, non-receptor type 22 (lymphoid)): ISO PMID:19693092

Further genes annotated to more specific terms (14):
Il2ra, C6, Ctsl, Il4ra, Myog, Il15, Rapsn, Il23r, Cxcl9, Cd40lg, Arpc5, C3, Chat, Chrna1
